A KEGG organism pathway
Organism: Infirmifilum lucidum (Prokaryotes > Archaea > Thermoproteota > Infirmifilum)
The steps and any description are KEGG's general ones. This genome's genes are matched to them by orthology.
Only part of this genome's gene assignments is listed here.

[Reactions]
Acetyl-CoA => Acetoacetyl-CoA. 2 Acetyl-CoA <=> CoA + Acetoacetyl-CoA (R00238, EC 2.3.1.9). Catalysed by acetyl-CoA C-acetyltransferase: IG193_03690.
D-Ribulose 1,5-bisphosphate => 2-Phosphoglycolate + 3-Phospho-D-glycerate. D-Ribulose 1,5-bisphosphate + Oxygen <=> 3-Phospho-D-glycerate + 2-Phosphoglycolate (R03140, EC 4.1.1.39). Catalysed by ribulose-bisphosphate carboxylase large chain: rbcL (IG193_01240).
Hydroxypyruvate => D-Glycerate. D-Glycerate + NAD+ <=> Hydroxypyruvate + NADH + H+ (R01388, EC 1.1.1.26). Catalysed by glyoxylate reductase: IG193_03265.
Formate <=> CO2. Formate + NAD+ <=> H+ + CO2 + NADH (R00519, EC 1.17.1.9). Catalysed by formate dehydrogenase major subunit: IG193_00175; formate dehydrogenase iron-sulfur subunit: IG193_00180, IG193_08245; formate dehydrogenase subunit gamma: IG193_00185.
Glycolate <=> Glyoxylate. Glycolate + NAD+ <=> Glyoxylate + NADH + H+ (R00717, EC 1.1.1.26). Catalysed by glyoxylate reductase: IG193_03265.
L-Glutamate => L-Glutamine. ATP + L-Glutamate + Ammonia <=> ADP + Orthophosphate + L-Glutamine (R00253, EC 6.3.1.2). Catalysed by glutamine synthetase: IG193_02285.
Hydroxypyruvate <=> 2-Hydroxy-3-oxopropanoate (R01394, EC 5.3.1.22). Catalysed by hydroxypyruvate isomerase: IG193_03395.
D-Glycerate => 2-Phospho-D-glycerate. D-Glycerate + ATP <=> 2-Phospho-D-glycerate + ADP (R08572, EC 2.7.1.165). Catalysed by glycerate 2-kinase: IG193_06560.
Acetate => Acetyl-CoA. ATP + Acetate + CoA <=> AMP + Diphosphate + Acetyl-CoA (R00235, EC 6.2.1.1). Catalysed by acetyl-CoA synthetase: IG193_08145.

This pathway is Glyoxylate and dicarboxylate metabolism - Infirmifilum lucidum.
KEGG pathway thel00630
Class: Metabolism > Carbohydrate metabolism

[Modules complete in this genome]
Pentose bisphosphate pathway (nucleoside degradation), archaea, nucleoside/NMP => 3-PGA/glycerone phosphate (M00968)
